Organism: Schrenkiella parvula
Source: MapMan bin assignment (PLAZA 5.0)

Genes assigned to this bin (1):
- Sp3g23150

MapMan bin: RNA processing > organelle machinery > ribonuclease activities > endoribonuclease (RNase E)
Identifier: 16.11.1.3
Parent bin: RNA processing > organelle machinery > ribonuclease activities
